Organism: Solanum tuberosum
Source: MapMan bin assignment (Mercator4 v7, UniTato)

AIM-type ubiquitin-interacting motif (11):
Soltu.DM.03G008440, Soltu.DM.05G015400, Soltu.DM.07G020610, Soltu.DM.10G006370, PGSC0003DMG400007563, Soltu.DM.12G028420, Soltu.DM.06G026900, Soltu.DM.02G016170, Soltu.DM.01G033760, Soltu.DM.03G025860, Soltu.DM.07G023800

UIM-type ubiquitin-interacting motif (5):
Soltu.DM.08G027060, Soltu.DM.02G023660, Soltu.DM.03G003580, Soltu.DM.08G028790, Soltu.DM.04G004280

HVA22-type protein *(HVA22i/j/++) (4):
Soltu.DM.10G025320, Soltu.DM.01G003160, Soltu.DM.12G005220, Soltu.DM.04G036460

MapMan bin: Vesicle trafficking > autophagosome formation > expansion > ATG8-binding cargo receptor activities
Identifier: 22.9.3.1
Parent bin: Vesicle trafficking > autophagosome formation > expansion
Child terms with annotated genes: Vesicle trafficking > autophagosome formation > expansion > ATG8-binding cargo receptor activities > AIM-type ubiquitin-interacting motif (11); Vesicle trafficking > autophagosome formation > expansion > ATG8-binding cargo receptor activities > UIM-type ubiquitin-interacting motif (5); Vesicle trafficking > autophagosome formation > expansion > ATG8-binding cargo receptor activities > HVA22-type cargo receptor protein *(HVA22i/j/++) (4)
